EMBL GEMs Actinoplanes utahensis NRRL 12052: Putative Transporters
Organism: Actinoplanes utahensis NRRL 12052
4 reactions and 2 genes.
The model file names no subsystems; reactions are grouped by the subsystem or pathway that their identifiers have in BiGG, VMH, KEGG or MetaCyc, so a group may be only a fragment of its pathway.

- D-Galactarate [extracellular space] + H+ [extracellular space] ⇌ D-Galactarate [cytosol] + H+ [cytosol]. D-galactarte transport via proton symport, reversible, no gene assigned.
- 4-Aminobutanoate [cytosol] + L-Glutamate [extracellular space] ⇌ L-Glutamate [cytosol] + 4-Aminobutanoate [extracellular space]. 4-aminobutyrate/glutamate antiport, encoded by WP_043527561.1.
- 3-hydroxycinnamic acid [extracellular space] + H+ [extracellular space] ⇌ 3-hydroxycinnamic acid [cytosol] + H+ [cytosol]. 3-hydroxycinnamic acid transport via proton symport, reversible, encoded by WP_043533246.1.
- 3-(3-hydroxy-phenyl)propionate [extracellular space] + H+ [extracellular space] ⇌ 3-(3-hydroxy-phenyl)propionate [cytosol] + H+ [cytosol]. 3-(3-hydroxyphenyl)propionate transport via proton symport, reversible, encoded by WP_043533246.1.

Genes: WP_043527561.1, WP_043533246.1